EMBL GEMs Oceanospirillum beijerinckii DSM 7166: Transport, Outer Membrane Porin
Organism: Oceanospirillum beijerinckii DSM 7166
159 reactions and 5 genes.
The model file names no subsystems; reactions are grouped by the subsystem or pathway that their identifiers have in BiGG, VMH, KEGG or MetaCyc, so a group may be only a fragment of its pathway.

1. D Glycerate 2 phosphate transport via diffusion extracellular to periplasm (2PGtex)
   D-Glycerate 2-phosphate [extracellular space] <=> D-Glycerate 2-phosphate [periplasm]
   Genes: WP_028299789.1 or WP_028299900.1

2. 3 hydroxyphenylacetic acid transport via diffusion extracellular to periplasm (3hoxpactex)
   3 Hydroxyphenylacetic acid [extracellular space] <=> 3 Hydroxyphenylacetic acid [periplasm]
   Genes: WP_028299789.1 or WP_028299900.1

3. LalaDgluMdap (tripeptide) transport via diffusion (extracellular to periplasm) (3PEPTtex)
   L-alanine-D-glutamate-meso-2,6-diaminoheptanedioate [extracellular space] <=> L-alanine-D-glutamate-meso-2,6-diaminoheptanedioate [periplasm]
   Genes: WP_028299900.1

4. 3 Phospho D glycerate transport via diffusion extracellular to periplasm (3PGtex)
   3-Phospho-D-glycerate [extracellular space] <=> 3-Phospho-D-glycerate [periplasm]
   Genes: WP_028299789.1 or WP_028299900.1

5. 4-hydroxyphenylacetaldehyde transport via diffusion (extracellular to periplasm) (4HOXPACDtex)
   4-Hydroxyphenylacetaldehyde [extracellular space] <=> 4-Hydroxyphenylacetaldehyde [periplasm]
   Genes: WP_028299900.1

6. LalaDgluMdapDala (pentapeptide) transport via diffusion (extracellular to periplasm) (4PEPTtex)
   L-alanine-D-glutamate-meso-2,6-diaminoheptanedioate-D-alanine [extracellular space] <=> L-alanine-D-glutamate-meso-2,6-diaminoheptanedioate-D-alanine [periplasm]
   Genes: WP_028299900.1

7. 4-aminobutyrate transport via diffusion (extracellular to periplasm) (ABUTtex)
   4-Aminobutanoate [extracellular space] <=> 4-Aminobutanoate [periplasm]
   Genes: WP_028299900.1

8. Acetoacetate transport via diffusion (extracellular to periplasm) (ACACtex)
   Acetoacetate [extracellular space] <=> Acetoacetate [periplasm]
   Genes: WP_028299900.1

9. Acetaldehyde transport via diffusion (extracellular to periplasm) (ACALDtex)
   Acetaldehyde [extracellular space] <=> Acetaldehyde [periplasm]
   Genes: WP_028299900.1

10. Cisaconitat transport via diffusion extracellular to periplasm (ACONCtex)
   Cis-Aconitate [extracellular space] <=> Cis-Aconitate [periplasm]
   Genes: WP_028299789.1 or WP_028299900.1

11. O-Acetyl-L-serine transport via diffusion (extracellular to periplasm) (ACSERtex)
   O-Acetyl-L-serine [extracellular space] <=> O-Acetyl-L-serine [periplasm]
   Genes: WP_028299900.1

12. Acetate transport via diffusion (extracellular to periplasm) (ACtex)
   Acetate [extracellular space] <=> Acetate [periplasm]
   Genes: WP_028299900.1 or WP_028300541.1

13. Adenine transport via diffusion (extracellular to periplasm) (ADEtex)
   Adenine [extracellular space] <=> Adenine [periplasm]
   Genes: WP_028299900.1

14. Agmatine transport via diffusion (extracellular to periplasm) (AGMtex)
   Agmatine [extracellular space] <=> Agmatine [periplasm]
   Genes: WP_028299900.1

15. D-alanyl-D-alanine (DalaDala) transport via diffusion (extracellular to periplasm) (ALAALAtex)
   D-Alanyl-D-alanine [extracellular space] <=> D-Alanyl-D-alanine [periplasm]
   Genes: WP_028299900.1

16. L-alanine transport via diffusion (extracellular to periplasm) (ALAtex)
   L-Alanine [extracellular space] <=> L-Alanine [periplasm]
   Genes: WP_028299900.1

17. Allantoin transport via diffusion (extracellular to periplasm) (ALLTNtex)
   Allantoin [extracellular space] <=> Allantoin [periplasm]
   Genes: WP_028299900.1

18. GlcNAc-anhMurNAc transport via diffusion (extracellular to periplasm) (ANHGMtex)
   N-Acetyl-D-glucosamine(anhydrous)N-Acetylmuramic acid [extracellular space] <=> N-Acetyl-D-glucosamine(anhydrous)N-Acetylmuramic acid [periplasm]
   Genes: WP_028299900.1

19. L-arabinose transport via diffusion (extracellular to periplasm) (ARBtex)
   L-Arabinose [extracellular space] <=> L-Arabinose [periplasm]
   Genes: WP_028299900.1

20. L-arginine transport via diffusion (extracellular to periplasm) (ARGtex)
   L-Arginine [extracellular space] <=> L-Arginine [periplasm]
   Genes: WP_028299900.1

21. L-asparagine transport via diffusion (extracellular to periplasm) (ASNtex)
   L-Asparagine [extracellular space] <=> L-Asparagine [periplasm]
   Genes: WP_028299900.1

22. Arsenite transport via diffusion (extracellular to periplasm) (ASO3tex)
   Arsenite [extracellular space] <=> Arsenite [periplasm]
   Genes: WP_028299900.1

23. L-aspartate transport via diffusion (extracellular to periplasm) (ASPtex)
   L-Aspartate [extracellular space] <=> L-Aspartate [periplasm]
   Genes: WP_028299900.1

24. Butanesulfonate transport via diffusion (extracellular to periplasm) (BUTSO3tex)
   Butanesulfonate [extracellular space] <=> Butanesulfonate [periplasm]
   Genes: WP_028299900.1 or WP_028300541.1

25. Butyrate transport via diffusion (extracellular to periplasm) (BUTtex)
   Butyrate (n-C4:0) [extracellular space] <=> Butyrate (n-C4:0) [periplasm]
   Genes: WP_028299900.1 or WP_028300541.1

26. Calcium (Ca+2) transport via diffusion (extracellular to periplasm) (CA2tex), EC 3.6.3.8
   Calcium [extracellular space] <=> Calcium [periplasm]
   Genes: WP_028299900.1 or WP_028300541.1

27. Cadmium (Cd+2) transport via diffusion (extracellular to periplasm) (CD2tex)
   Cadmium [extracellular space] <=> Cadmium [periplasm]
   Genes: WP_028299900.1 or WP_028300541.1

28. L-Cysteinylglycine transport via diffusion (extracellular to periplasm) (CGLYtex)
   Cys-Gly [extracellular space] <=> Cys-Gly [periplasm]
   Genes: WP_028299900.1

29. Choline transport via diffusion (extracellular to periplasm) (CHLtex)
   Choline [extracellular space] <=> Choline [periplasm]
   Genes: WP_028299900.1

30. Chitobiose transport via diffusion (extracellular to periplasm) (CHTBStex)
   N,N'-diacetylchitobiose [extracellular space] <=> N,N'-diacetylchitobiose [periplasm]
   Genes: WP_028299900.1

31. Cellobiose transport transport via diffusion extracellular to periplasm (CLBtex)
   Cellobiose [extracellular space] <=> Cellobiose [periplasm]
   Genes: WP_028299789.1 or WP_028299900.1

32. Cellobiose transport via permease (CLBtpp)
   Cellobiose [periplasm] => Cellobiose [cytosol]

33. Chloride (Cl-1) transport via diffusion (extracellular to periplasm) (CLtex)
   Chloride [extracellular space] <=> Chloride [periplasm]
   Genes: WP_028299900.1 or WP_028300541.1

34. Chloramphenicol transport via diffusion (extracellular to periplasm) (CMtex)
   Chloramphenicol [extracellular space] <=> Chloramphenicol [periplasm]
   Genes: WP_028299900.1

35. CO2 transport via diffusion (extracellular to periplasm) (CO2tex)
   CO2 [extracellular space] <=> CO2 [periplasm]
   Genes: WP_028299900.1 or WP_028300541.1

36. Cobalt (Co+2) transport via diffusion (extracellular to periplasm) (COBALT2tex)
   Co2+ [extracellular space] <=> Co2+ [periplasm]
   Genes: WP_028299900.1 or WP_028300541.1

37. L-carnitine transport via diffusion (extracellular to periplasm) (CRNtex)
   L-Carnitine [extracellular space] <=> L-Carnitine [periplasm]
   Genes: WP_028299900.1

38. Copper (Cu+2) transport via diffusion (extracellular to periplasm) (CU2tex)
   Cu2+ [extracellular space] <=> Cu2+ [periplasm]
   Genes: WP_028299900.1 or WP_028300541.1

39. Copper (Cu+1) transport via diffusion (extracellular to periplasm) (CUtex)
   Cu+ [extracellular space] <=> Cu+ [periplasm]
   Genes: WP_028299900.1 or WP_028300541.1

40. Cyanide transport via diffusion (extracellular to periplasm) (CYANtex)
   Hydrogen cyanide [extracellular space] <=> Hydrogen cyanide [periplasm]
   Genes: WP_028299900.1

41. L-cysteine transport via diffusion (extracellular to periplasm) (CYStex)
   L-Cysteine [extracellular space] <=> L-Cysteine [periplasm]
   Genes: WP_028299900.1

42. Cytidine transport via diffusion (extracellular to periplasm) (CYTDtex)
   Cytidine [extracellular space] <=> Cytidine [periplasm]
   Genes: WP_028299900.1

43. D-Alanine transport via diffusion (extracellular to periplasm) (DALAtex)
   D-Alanine [extracellular space] <=> D-Alanine [periplasm]
   Genes: WP_028299900.1

44. 1,5-Diaminopentane transport via diffusion (extracellular to periplasm) (DAPtex)
   1,5-Diaminopentane [extracellular space] <=> 1,5-Diaminopentane [periplasm]
   Genes: WP_028299900.1

45. D-arabinose transport via diffusion (extracellular to periplasm) (DARBtex)
   D Arabinose [extracellular space] <=> D Arabinose [periplasm]
   Genes: WP_028299789.1 or WP_028299900.1

46. Decanoate transport via diffusion (extracellular to periplasm) (DCAtex)
   Decanoate (n-C10:0) [extracellular space] <=> Decanoate (n-C10:0) [periplasm]
   Genes: WP_028299900.1

47. 2-dehydro-3-deoxy-D-gluconate transport via diffusion (extracellular to periplasm) (DDGLCNtex)
   2-Dehydro-3-deoxy-D-gluconate [extracellular space] <=> 2-Dehydro-3-deoxy-D-gluconate [periplasm]
   Genes: WP_028299900.1

48. D-lactate transport via diffusion (extracellular to periplasm) (D_LACtex)
   D-Lactate [extracellular space] <=> D-Lactate [periplasm]
   Genes: WP_028299900.1

49. Dimethyl sulfoxide transport via diffusion (extracellular to periplasm) (DMSOtex)
   Dimethyl sulfoxide [extracellular space] <=> Dimethyl sulfoxide [periplasm]
   Genes: WP_028299900.1

50. Dimethyl sulfide transport via diffusion (extracellular to periplasm) (DMStex)
   Dimethyl sulfide [extracellular space] <=> Dimethyl sulfide [periplasm]
   Genes: WP_028299900.1

51. Doxorubicin transport via diffusion (extracellular to periplasm) (DOXRBCNtex)
   Doxorubicin [extracellular space] <=> Doxorubicin [periplasm]
   Genes: WP_028299900.1

52. Deoxyribose transport via diffusion extracellular to periplasm (DRIBtex)
   Deoxyribose [extracellular space] <=> Deoxyribose [periplasm]
   Genes: WP_028299789.1 or WP_028299900.1

53. D-serine transport via diffusion (extracellular to periplasm) (DSERtex)
   D-Serine [extracellular space] <=> D-Serine [periplasm]
   Genes: WP_028299900.1

54. Ethanol transport via diffusion (extracellular to periplasm) (ETOHtex)
   Ethanol [extracellular space] <=> Ethanol [periplasm]
   Genes: WP_028299900.1 or WP_028300541.1

55. Formaldehyde transport via diffusion (extracellular to periplasm) (FALDtex)
   Formaldehyde [extracellular space] <=> Formaldehyde [periplasm]
   Genes: WP_028299900.1

56. Iron (II) transport via diffusion (extracellular to periplasm) (FE2tex)
   Fe2+ [extracellular space] <=> Fe2+ [periplasm]
   Genes: WP_028299900.1 or WP_028300541.1

57. Iron (III) transport via diffusion (extracellular to periplasm) (FE3tex)
   Fe3+ [extracellular space] <=> Fe3+ [periplasm]
   Genes: WP_028299900.1 or WP_028300541.1

58. Formamide transport via diffusion extracellular to periplasm (FOAMtex)
   Formamide [extracellular space] <=> Formamide [periplasm]
   Genes: WP_028299789.1 or WP_028299900.1

59. Formate transport via diffusion (extracellular to periplasm) (FORtex)
   Formate [extracellular space] <=> Formate [periplasm]
   Genes: WP_028299900.1 or WP_028300541.1

60. D-fructose transport via diffusion (extracellular to periplasm) (FRUtex)
   D-Fructose [extracellular space] <=> D-Fructose [periplasm]
   Genes: WP_028299900.1

61. Fumarate transport via diffusion (extracellular to periplasm) (FUMtex)
   Fumarate [extracellular space] <=> Fumarate [periplasm]
   Genes: WP_028299900.1

62. Fusidic acid transport via diffusion (extracellular to periplasm) (FUSAtex)
   Fusidic acid [extracellular space] <=> Fusidic acid [periplasm]
   Genes: WP_028299900.1

63. Glycero-3-phosphocholine transport via diffusion (extracellular to periplasm) (G3PCtex)
   Sn-Glycero-3-phosphocholine [extracellular space] <=> Sn-Glycero-3-phosphocholine [periplasm]
   Genes: WP_028299900.1

64. Glycero-3-phosphoethanolamine transport via diffusion (extracellular to periplasm) (G3PEtex)
   Sn-Glycero-3-phosphoethanolamine [extracellular space] <=> Sn-Glycero-3-phosphoethanolamine [periplasm]
   Genes: WP_028299900.1

65. Glycerophoglycerol transport via diffusion (extracellular to periplasm) (G3PGtex)
   Glycerophosphoglycerol [extracellular space] <=> Glycerophosphoglycerol [periplasm]
   Genes: WP_028299900.1

66. Glycero-3-phospho-1-inositol transport via diffusion (extracellular to periplasm) (G3PItex)
   Sn-Glycero-3-phospho-1-inositol [extracellular space] <=> Sn-Glycero-3-phospho-1-inositol [periplasm]
   Genes: WP_028299900.1

67. Glycerophosphserine transport via diffusion (extracellular to periplasm) (G3PStex)
   Glycerophosphoserine [extracellular space] <=> Glycerophosphoserine [periplasm]
   Genes: WP_028299900.1

68. D-galacturonate transport via diffusion (extracellular to periplasm) (GALURtex)
   D-Galacturonate [extracellular space] <=> D-Galacturonate [periplasm]
   Genes: WP_028299900.1 or WP_028300541.1

69. D-gluconate transport via diffusion (extracellular to periplasm) (GLCNtex)
   D-Gluconate [extracellular space] <=> D-Gluconate [periplasm]
   Genes: WP_028299900.1

70. Glucose transport via diffusion (extracellular to periplasm) (GLCtex)
   D-Glucose [extracellular space] <=> D-Glucose [periplasm]
   Genes: WP_028299900.1

71. D-glucuronat transport via diffusion (extracellular to periplasm) (GLCURtex)
   D-Glucuronate [extracellular space] <=> D-Glucuronate [periplasm]
   Genes: WP_028299900.1 or WP_028300541.1

72. L-glutamine transport via diffusion (extracellular to periplasm) (GLNtex)
   L-Glutamine [extracellular space] <=> L-Glutamine [periplasm]
   Genes: WP_028299900.1

73. L-glutamate transport via diffusion (extracellular to periplasm) (GLUtex)
   L-Glutamate [extracellular space] <=> L-Glutamate [periplasm]
   Genes: WP_028299900.1

74. Glycine betaine transport via diffusion (extracellular to periplasm) (GLYBtex)
   Glycine betaine [extracellular space] <=> Glycine betaine [periplasm]
   Genes: WP_028299900.1

75. Glycerol-2-phosphate transport via diffusion (extracellular to periplasm) (GLYC2Ptex)
   Glycerol 2-phosphate [extracellular space] <=> Glycerol 2-phosphate [periplasm]
   Genes: WP_028299900.1

76. Glycerol-3-phosphate transport via diffusion (extracellular to periplasm) (GLYC3Ptex)
   Glycerol 3-phosphate [extracellular space] <=> Glycerol 3-phosphate [periplasm]
   Genes: WP_028299900.1

77. Glycolate transport via diffusion (extracellular to periplasm) (GLYCLTtex)
   Glycolate [extracellular space] <=> Glycolate [periplasm]
   Genes: WP_028299900.1

78. Glycerol transport via diffusion (extracellular to periplasm) (GLYCtex)
   Glycerol [extracellular space] <=> Glycerol [periplasm]
   Genes: WP_028299900.1 or WP_028300541.1

79. Glycine transport via diffusion (extracellular to periplasm) (GLYtex)
   Glycine [extracellular space] <=> Glycine [periplasm]
   Genes: WP_028299900.1

80. Glutathione transport via diffusion (extracellular to periplasm) (GTHRDtex)
   Reduced glutathione [extracellular space] <=> Reduced glutathione [periplasm]
   Genes: WP_028299900.1

81. Hydrogen peroxide transport via diffusion (external) (H2O2tex)
   Hydrogen peroxide [extracellular space] <=> Hydrogen peroxide [periplasm]
   Genes: WP_028299900.1

82. H2O transport via diffusion (extracellular to periplasm) (H2Otex)
   H2O [extracellular space] <=> H2O [periplasm]
   Genes: WP_028299275.1 or WP_028299900.1 or WP_028300541.1 (can also be spontaneous)

83. H2s transport via diffusion (extracellular to periplasm) (H2Stex)
   Hydrogen sulfide [extracellular space] <=> Hydrogen sulfide [periplasm]
   Genes: WP_028299900.1

84. Hydrogen transport via diffusion (extracellular to periplasm) (H2tex)
   H2 [extracellular space] <=> H2 [periplasm]
   Genes: WP_028299900.1 or WP_028300541.1

85. 3-hydroxycinnamic acid transport via diffusion (extracellular to periplasm) (HCINNMtex)
   3-hydroxycinnamic acid [extracellular space] <=> 3-hydroxycinnamic acid [periplasm]
   Genes: WP_028299900.1

86. L-histidine transport via diffusion (extracellular to periplasm) (HIStex)
   L-Histidine [extracellular space] <=> L-Histidine [periplasm]
   Genes: WP_028299900.1

87. L-homoserine transport via diffusion (extracellular to periplasm) (HOMtex)
   L-Homoserine [extracellular space] <=> L-Homoserine [periplasm]
   Genes: WP_028299900.1

88. 3-(3-hydroxyphenyl)propionate transport via diffusion (extracellular to periplasm) (HPPPNtex)
   3-(3-hydroxy-phenyl)propionate [extracellular space] <=> 3-(3-hydroxy-phenyl)propionate [periplasm]
   Genes: WP_028299900.1

89. Proton transport via diffusion (extracellular to periplasm) (Htex)
   H+ [extracellular space] <=> H+ [periplasm]
   Genes: WP_028299900.1 or WP_028300541.1

90. Hexanoate transport via diffusion (extracellular to periplasm) (HXAtex)
   Hexanoate (n-C6:0) [extracellular space] <=> Hexanoate (n-C6:0) [periplasm]
   Genes: WP_028299900.1

91. Hypoxanthine transport via diffusion (extracellular to periplasm) (HYXNtex)
   Hypoxanthine [extracellular space] <=> Hypoxanthine [periplasm]
   Genes: WP_028299900.1 or WP_028300541.1

92. Citrate transport via diffusion extracellular to periplasm (ICITtex)
   Isocitrate [extracellular space] <=> Isocitrate [periplasm]
   Genes: WP_028299789.1 or WP_028299900.1

93. L-isoleucine transport via diffusion (extracellular to periplasm) (ILEtex)
   L-Isoleucine [extracellular space] <=> L-Isoleucine [periplasm]
   Genes: WP_028299900.1 or WP_028300541.1

94. Indole transport via diffusion (extracellular to periplasm) (INDOLEtex)
   Indole [extracellular space] <=> Indole [periplasm]
   Genes: WP_028299900.1

95. Inositol transport via diffusion (extracellular to periplasm) (INSTtex)
   Myo-Inositol [extracellular space] <=> Myo-Inositol [periplasm]
   Genes: WP_028299900.1

96. Potassium transport via diffusion (extracellular to periplasm) (Ktex)
   Potassium [extracellular space] <=> Potassium [periplasm]
   Genes: WP_028299900.1 or WP_028300541.1

97. L-alanyl-L-glutamate transport via diffusion (extracellular to periplasm) (LALALGLUtex)
   L-alanine-L-glutamate [extracellular space] <=> L-alanine-L-glutamate [periplasm]
   Genes: WP_028299900.1

98. Lactose transport via diffusion (extracellular to periplasm) (LCTStex)
   Lactose [extracellular space] <=> Lactose [periplasm]
   Genes: WP_028299900.1

99. L-leucine transport via diffusion (extracellular to periplasm) (LEUtex)
   L-Leucine [extracellular space] <=> L-Leucine [periplasm]
   Genes: WP_028299900.1 or WP_028300541.1

100. L-lactate transport via diffusion (extracellular to periplasm) (L_LACtex)
   L-Lactate [extracellular space] <=> L-Lactate [periplasm]
   Genes: WP_028299900.1

101. L-lysine transport via diffusion (extracellular to periplasm) (LYStex)
   L-Lysine [extracellular space] <=> L-Lysine [periplasm]
   Genes: WP_028299900.1 or WP_028300541.1

102. Malate transport via diffusion (extracellular to periplasm) (MALtex)
   L-Malate [extracellular space] <=> L-Malate [periplasm]
   Genes: WP_028299900.1

103. Melibiose transport via diffusion (extracellular to periplasm) (MELIBtex)
   Melibiose [extracellular space] <=> Melibiose [periplasm]
   Genes: WP_028299900.1

104. Methanol transport via diffusion (extracellular to periplasm) (MEOHtex)
   Methanol [extracellular space] <=> Methanol [periplasm]
   Genes: WP_028299900.1 or WP_028300541.1

105. L-methionine transport via diffusion (extracellular to periplasm) (METtex)
   L-Methionine [extracellular space] <=> L-Methionine [periplasm]
   Genes: WP_028299900.1

106. Magnesium (Mg+2) transport via diffusion (extracellular to periplasm) (MG2tex)
   Magnesium [extracellular space] <=> Magnesium [periplasm]
   Genes: WP_028299900.1 or WP_028300541.1

107. Minocycline transport via diffusion (extracellular to periplasm) (MINCYCtex)
   Minocycline [extracellular space] <=> Minocycline [periplasm]
   Genes: WP_028299900.1

108. Manganese (Mn+2) transport via diffusion (extracellular to periplasm) (MNtex)
   Mn2+ [extracellular space] <=> Mn2+ [periplasm]
   Genes: WP_028299900.1 or WP_028300541.1

109. Molybdate transport via diffusion (extracellular to periplasm) (MOBDtex)
   Molybdate [extracellular space] <=> Molybdate [periplasm]
   Genes: WP_028299900.1 or WP_028300541.1

110. Nitrious oxide transport via diffusion (extracellular to periplasm) (N2Otex)
   Nitrous oxide [extracellular space] <=> Nitrous oxide [periplasm]
   Genes: WP_028299900.1

111. Nicotinic acid transport via diffusion (extracellular to periplasm) (NACtex)
   Nicotinate [extracellular space] <=> Nicotinate [periplasm]
   Genes: WP_028299900.1

112. Sodium transport via diffusion (extracellular to periplasm) (NAtex)
   Sodium [extracellular space] <=> Sodium [periplasm]
   Genes: WP_028299900.1 or WP_028300541.1

113. Ammonia transport via diffusion (extracellular to periplasm) (NH4tex)
   Ammonium [extracellular space] <=> Ammonium [periplasm]
   Genes: WP_028299900.1 or WP_028300541.1 (can also be spontaneous)

114. NMN transport via diffusion (extracellular to periplasm) (NMNtex)
   NMN [extracellular space] <=> NMN [periplasm]
   Genes: WP_028299900.1

115. Nitrite transport via diffusion (extracellular to periplasm) (NO2tex)
   Nitrite [extracellular space] <=> Nitrite [periplasm]
   Genes: WP_028299900.1 or WP_028300541.1

116. Nitrate transport via diffusion (extracellular to periplasm) (NO3tex)
   Nitrate [extracellular space] <=> Nitrate [periplasm]
   Genes: WP_028299900.1 or WP_028300541.1

117. Nitric oxide transport via diffusion (extracellular to periplasm) (NOtex)
   Nitric oxide [extracellular space] <=> Nitric oxide [periplasm]
   Genes: WP_028299900.1

118. Oxygen transport via diffusion (extracellular to periplasm) (O2tex)
   O2 [extracellular space] <=> O2 [periplasm]
   Genes: WP_028299900.1

119. Oxaloacetate transport via diffusion extracellular to periplasm (OAAtex), EC 5.3.2.2
   Oxaloacetate [extracellular space] <=> Oxaloacetate [periplasm]
   Genes: WP_028299789.1 or WP_028299900.1

120. Octanoate transport via diffusion (extracellular to periplasm) (OCTAtex)
   Octanoate (n-C8:0) [extracellular space] <=> Octanoate (n-C8:0) [periplasm]
   Genes: WP_028299900.1

121. Ornithine transport via diffusion (extracellular to periplasm) (ORNtex)
   Ornithine [extracellular space] <=> Ornithine [periplasm]
   Genes: WP_028299900.1

122. Phenethylacetaldehyde transport via diffusion (extracellular to periplasm) (PACALDtex)
   Phenylacetaldehyde [extracellular space] <=> Phenylacetaldehyde [periplasm]
   Genes: WP_028299900.1

123. Phosphate transport via diffusion (extracellular to periplasm) (PItex)
   Phosphate [extracellular space] <=> Phosphate [periplasm]
   Genes: WP_028299900.1 or WP_028300541.1

124. Propionate transport via diffusion (PPAtex)
   Propionate (n-C3:0) [extracellular space] <=> Propionate (n-C3:0) [periplasm]
   Genes: WP_028299900.1 or WP_028300541.1

125. 3-phenylpropionate transport via diffusion (extracellular to periplasm) (PPPNtex)
   Phenylpropanoate [extracellular space] <=> Phenylpropanoate [periplasm]
   Genes: WP_028299900.1

126. L-Prolinylglycine transport via diffusion (extracellular to periplasm) (PROGLYtex)
   L-Prolinylglycine [extracellular space] <=> L-Prolinylglycine [periplasm]
   Genes: WP_028299900.1

127. L-proline transport via diffusion (extracellular to periplasm) (PROtex)
   L-Proline [extracellular space] <=> L-Proline [periplasm]
   Genes: WP_028299900.1

128. Putrescine transport via diffusion (extracellular to periplasm) (PTRCtex)
   Putrescine [extracellular space] <=> Putrescine [periplasm]
   Genes: WP_028299900.1

129. Pyridoxamine transport via diffusion (extracellular) (PYDAMtex)
   Pyridoxamine [extracellular space] <=> Pyridoxamine [periplasm]
   Genes: WP_028299900.1

130. Pyridoxine transport via diffusion (extracellular) (PYDXNtex)
   Pyridoxine [extracellular space] <=> Pyridoxine [periplasm]
   Genes: WP_028299900.1

131. Pyruvate transport via diffusion (extracellular to periplasm) (PYRtex)
   Pyruvate [extracellular space] <=> Pyruvate [periplasm]
   Genes: WP_028299900.1 or WP_028300541.1

132. Quinate transport via diffusion (extracellular to periplasm) (QUIN2tex)
   Quinate [extracellular space] <=> Quinate [periplasm]
   Genes: WP_028299900.1

133. Raffinose transport transport via diffusion extracellular to periplasm (RAFFtex)
   Raffinose [extracellular space] <=> Raffinose [periplasm]
   Genes: WP_028299789.1 or WP_028299900.1

134. Salmochelin SX via diffusion extracellular to periplasm (SALCHSXtex)
   Salmochelin-SX [extracellular space] <=> Salmochelin-SX [periplasm]
   Genes: WP_028299789.1 or WP_028299900.1

135. L-serine transport via diffusion (extracellular to periplasm) (SERtex)
   L-Serine [extracellular space] <=> L-Serine [periplasm]
   Genes: WP_028299900.1

136. Sulfite transport via diffusion (extracellular to periplasm) (SO3tex)
   Sulfite [extracellular space] <=> Sulfite [periplasm]
   Genes: WP_028299900.1 or WP_028300541.1

137. Sulfate transport via diffusion (extracellular to periplasm) (SO4tex)
   Sulfate [extracellular space] <=> Sulfate [periplasm]
   Genes: WP_028299900.1 or WP_028300541.1

138. Spermidine transport via diffusion (extracellular to periplasm) (SPMDtex)
   Spermidine [extracellular space] <=> Spermidine [periplasm]
   Genes: WP_028299900.1

139. Succinate transport via diffusion (extracellular to periplasm) (SUCCtex)
   Succinate [extracellular space] <=> Succinate [periplasm]
   Genes: WP_028299900.1

140. Sucrose transport transport via diffusion (extracellular to periplasm) (SUCRtex)
   Sucrose [extracellular space] <=> Sucrose [periplasm]
   Genes: WP_028299900.1

141. D-tartrate transport via diffusion (extracellular to periplasm) (TARTRDtex)
   D-tartrate [extracellular space] <=> D-tartrate [periplasm]
   Genes: WP_028299900.1

142. Taurine transport via diffusion (extracellular to periplasm) (TAURtex)
   Taurine [extracellular space] <=> Taurine [periplasm]
   Genes: WP_028299900.1 or WP_028300541.1

143. Thiocyanate transport via diffusion (extracellular to periplasm) (TCYNTtex)
   Thiocyanate [extracellular space] <=> Thiocyanate [periplasm]
   Genes: WP_028299900.1

144. Tetrathionate transport via diffusion extracellular to periplasm (TETtex)
   Tetrathionate [extracellular space] <=> Tetrathionate [periplasm]
   Genes: WP_028299789.1 or WP_028299900.1

145. Thiamine transport via diffusion (extracellular to periplasm) (THMtex)
   Thiamin [extracellular space] <=> Thiamin [periplasm]
   Genes: WP_028299900.1

146. L-threonine transport via diffusion (extracellular to periplasm) (THRtex)
   L-Threonine [extracellular space] <=> L-Threonine [periplasm]
   Genes: WP_028299900.1

147. Trimethylamine N-oxide transport via diffusion (extracellular to periplasm) (TMAOtex)
   Trimethylamine N-oxide [extracellular space] <=> Trimethylamine N-oxide [periplasm]
   Genes: WP_028299900.1

148. Trimethylamine transport via diffusion (extracellular to periplasm) (TMAtex)
   Trimethylamine [extracellular space] <=> Trimethylamine [periplasm]
   Genes: WP_028299900.1

149. Trehalose transport via diffusion (extracellular to periplasm) (TREtex)
   Trehalose [extracellular space] <=> Trehalose [periplasm]
   Genes: WP_028299900.1

150. Thiosulfate transport via diffusion (extracellular to periplasm) (TSULtex)
   Thiosulfate [extracellular space] <=> Thiosulfate [periplasm]
   Genes: WP_028299900.1 or WP_028300541.1

151. Tetracycline transport via diffusion (extracellular to periplasm) (TTRCYCtex)
   Tetracycline [extracellular space] <=> Tetracycline [periplasm]
   Genes: WP_028299900.1

152. Tyramine transport via diffusion (extracellular to periplasm) (TYMtex)
   Tyramine [extracellular space] <=> Tyramine [periplasm]
   Genes: WP_028299900.1

153. L-tyrosine transport via diffusion (extracellular to periplasm) (TYRtex)
   L-Tyrosine [extracellular space] <=> L-Tyrosine [periplasm]
   Genes: WP_028299900.1

154. Urea transport via diffusion (extracellular to periplasm) (UREAtex)
   Urea [extracellular space] <=> Urea [periplasm]
   Genes: WP_028299900.1 or WP_084623831.1

155. L-valine transport via diffusion (extracellular to periplasm) (VALtex)
   L-Valine [extracellular space] <=> L-Valine [periplasm]
   Genes: WP_028299900.1 or WP_028300541.1

156. Xanthine transport via diffusion (extracellular to periplasm) (XANtex)
   Xanthine [extracellular space] <=> Xanthine [periplasm]
   Genes: WP_028299900.1

157. Xanthosine transport via diffusion (extracellular to periplasm) (XTSNtex)
   Xanthosine [extracellular space] <=> Xanthosine [periplasm]
   Genes: WP_028299900.1

158. L-xylulose transport via diffusion (extracellular to periplasm) (XYLUtex)
   L-Xylulose [extracellular space] <=> L-Xylulose [periplasm]
   Genes: WP_028299900.1

159. Zinc (Zn+2) transport via diffusion (extracellular to periplasm) (Zn2tex)
   Zinc [extracellular space] <=> Zinc [periplasm]
   Genes: WP_028299900.1 or WP_028300541.1

Genes: WP_028299789.1, WP_028299900.1, WP_028300541.1, WP_028299275.1, WP_084623831.1